Organism: Geoalkalibacter ferrihydriticus DSM 17813. Proteins placed by automatic annotation (unreviewed entries).

Sub-pathway: ADP-L-glycero-beta-D-manno-heptose from D-glycero-beta-D-manno-heptose 7-phosphate
Step 1 of 4: D-glycero-beta-D-manno-heptose-7-phosphate kinase (EC 2.7.1.167); D-glycero-beta-D-manno-heptose 1-phosphate adenylyltransferase (EC 2.7.7.70). Genes: hldE (GFER_14340, A0A0C2HLA7)
  D-glycero-beta-D-manno-heptose 7-phosphate + ATP = D-glycero-beta-D-manno-heptose 1,7-bisphosphate + ADP + H(+) [RHEA:27473]
  D-glycero-beta-D-manno-heptose 1-phosphate + ATP + H(+) = ADP-D-glycero-beta-D-manno-heptose + diphosphate [RHEA:27465]

Pathway: ADP-L-glycero-beta-D-manno-heptose biosynthesis (nucleotide-sugar biosynthesis) in Geoalkalibacter ferrihydriticus DSM 17813.
